Organism: Haloplanus rubicundus. Proteins placed by automatic annotation (unreviewed entries).

Sub-pathway: adenosylcobalamin from cob(II)yrinate a,c-diamide
Step 7 of 7: adenosylcobinamide-GDP ribazoletransferase (EC 2.7.8.26). Genes: cobS (DU500_06245, A0A345E784)
  alpha-ribazole + adenosylcob(III)inamide-GDP = adenosylcob(III)alamin + GMP + H(+) [RHEA:16049]
  alpha-ribazole 5'-phosphate + adenosylcob(III)inamide-GDP = adenosylcob(III)alamin 5'-phosphate + GMP + H(+) [RHEA:23560]

Not placed at a step:
Other members. Genes: cobD (DU500_06250, A0A345E1K2), cobQ (DU500_11335, A0A345E449)

Pathway: adenosylcobalamin biosynthesis (cofactor biosynthesis) in Haloplanus rubicundus.
